phaeogem Ectocarpus subulatus: Reactions with no subsystem (part 13 of 14)
Organism: Ectocarpus subulatus
1154 reactions and 6281 genes.

1043. ADPRibase-Mn (RXN-9614)
   CDP-choline + H2O -> CMP + phosphocholine + 2 H+  (cytosol)
   Genes: EsuBft597_6

1044. MLH (RXN-9984)
   a 7-isopropyl-4-methyloxepan-2-one + H2O -> a 6-hydroxy-3,7-dimethyloctanoate + H+  (cytosol)
   Genes: EsuBft916_2

1045. RXN0-1081
   H+ + an adenosine34 in [tRNAArg2] + H2O -> an inosine34 in [tRNAArg2] + ammonium  (cytosol)
   Genes: (EsuBft53_21) or (EsuBft93_12)

1046. lipoate--GcvH protein ligase (RXN0-1141)
   [glycine cleavage system lipoyl-carrier protein]-L-lysine + ATP + (R)-lipoate -> AMP + diphosphate + a [glycine-cleavage complex H protein] N6-[(R)-lipoyl]-L-lysine + H+  (cytosol)
   Genes: (EsuBft172_11) or (EsuBft1594_5) or (EsuBft333_6) or (EsuBft113_10) or (EsuBft553_11 and EsuBft957_5 and EsuBft553_15) or (EsuBft1657_4) or (EsuBft2792_2 and EsuBft4755_2 and EsuBft4389_2 and EsuBft11056_2 and EsuBft2568_3 and EsuBft1960_4 and EsuBft4870_3 and EsuBft3186_2 and EsuBft2424_3 and EsuBft4848_3 and EsuBft2728_4 and EsuBft3031_3 and EsuBft1963_6 and EsuBft3092_2)

1047. dihydrouridine synthase (RXN0-1281)
   a uridine in tRNA + NADPH + H+ -> a 5,6-dihydrouridine in tRNA + NADP+  (cytosol)
   Genes: (EsuBft615_8) or (EsuBft611_3) or (EsuBft83_6) or (EsuBft328_5) or (EsuBft1121_7) or (EsuBft217_21) or (EsuBft1121_9) or (EsuBft217_22) or (EsuBft83_7) or (EsuBft328_7) or (EsuBft328_6)

1048. ADPribose ribophosphohydrolase (RXN0-1441)
   ADP-D-ribose + H2O -> AMP + D-ribofuranose 5-phosphate + 2 H+  (cytosol)
   Genes: (EsuBft161_10) or (EsuBft597_6) or (EsuBft1539_5) or (EsuBft132_16) or (EsuBft91_5) or (EsuBft1141_2) or (EsuBft53_2) or (EsuBft1141_3) or (EsuBft2281_4) or (EsuBft1141_5) or (EsuBft1141_4) or (EsuBft2281_3) or (EsuBft5005_2) or (EsuBft2281_2) or (EsuBft1141_6) or (EsuBft1141_7) or (EsuBft5023_2)

1049. UDG (ambiguous) (RXN0-2584)
   a uracil in DNA + H2O -> a DNA containing an apurinic/apyrimidinic site + uracil  (cytosol)
   Genes: EsuBft172_2

1050. AP endonuclease class I (4.2.99.18-RXN)
   a DNA containing an apurinic/apyrimidinic site -> a DNA with 3'-terminal unsaturated sugar + a 5'-phospho-[DNA] + H+  (cytosol)
   Genes: (EsuBft1182_10) or (EsuBft599_15 and EsuBft1548_2) or (EsuBft235_4) or (EsuBft171_14) or (EsuBft1700_4) or (EsuBft761_12) or (EsuBft599_15) or (EsuBft469_11) or (EsuBft59_28) or (EsuBft796_3) or (EsuBft1215_5) or (EsuBft272_2 and EsuBft272_16) or (EsuBft65_5) or (EsuBft33_19) or (EsuBft354_15) or (EsuBft65_9) or (EsuBft65_10) or (EsuBft65_8) or (EsuBft65_7) or (EsuBft65_6)

1051. E. coli exonuclease V (RXN0-2605)
   a double stranded DNA + H2O -> a 5'-phosphooligonucleotide  (cytosol)
   Genes: (EsuBft43_10 and EsuBft1361_7) or (EsuBft43_10)

1052. RXN0-2661
   H2O + DNA with adenine:7,8-dihydro-8-oxoguanine mismatch -> a DNA containing an apurinic/apyrimidinic site + adenine  (cytosol)
   Genes: (EsuBft938_3) or (EsuBft1614_2)

1053. hydroxypyruvate reductase (NADP+) (RXN0-300)
   H+ + hydroxypyruvate + NADPH -> D-glycerate + NADP+  (cytosol)
   Genes: (EsuBft115_5) or (EsuBft1180_3) or (EsuBft77_31)

1054. RXN0-4261
   H2O + a supercoiled duplex DNA + ATP -> ADP + phosphate + 2 a single stranded DNA  (cytosol)
   Genes: (EsuBft57_15) or (EsuBft628_9) or (EsuBft265_9) or (EsuBft688_10) or (EsuBft597_7) or (EsuBft107_18 and EsuBft107_17) or (EsuBft166_4) or (EsuBft253_4) or (EsuBft2229_3) or (EsuBft150_11) or (EsuBft221_17 and EsuBft221_18) or (EsuBft274_3) or (EsuBft1933_4 and EsuBft1933_3 and EsuBft2219_4) or (EsuBft199_15) or (EsuBft464_3) or (EsuBft306_6) or (EsuBft615_2) or (EsuBft1477_4) or (EsuBft528_9 and EsuBft1050_10) or (EsuBft60_23) or (EsuBft679_4 and EsuBft679_3) or (EsuBft492_11) or (EsuBft141_17) or (EsuBft102_8 and EsuBft102_9) or (EsuBft1933_4 and EsuBft1933_3) or (EsuBft1547_6 and EsuBft433_15 and EsuBft523_4 and EsuBft301_10) or (EsuBft1243_8) or (EsuBft96_23) or (EsuBft535_4) or (EsuBft182_5) or (EsuBft433_8 and EsuBft1238_6) or (EsuBft382_10) or (EsuBft197_15) or (EsuBft239_5) or (EsuBft2817_4) or (EsuBft523_12) or (EsuBft612_2) or (EsuBft1755_7) or (EsuBft170_8) or (EsuBft362_9) or (EsuBft1914_3 and EsuBft4318_2) or (EsuBft1050_8) or (EsuBft1185_5) or (EsuBft1992_2) or (EsuBft107_19) or (EsuBft431_6) or (EsuBft121_10) or (EsuBft221_17) or (EsuBft140_16) or (EsuBft88_10) or (EsuBft261_8) or (EsuBft327_8) or (EsuBft1390_3) or (EsuBft679_4) or (EsuBft348_11 and EsuBft348_9) or (EsuBft433_8 and EsuBft1238_8 and EsuBft1238_6) or (EsuBft4205_3 and EsuBft2343_6 and EsuBft4863_2 and EsuBft5541_2 and EsuBft1768_7) or (EsuBft1050_10) or (EsuBft986_6) or (EsuBft295_13) or (EsuBft84_24) or (EsuBft1269_3) or (EsuBft3562_3) or (EsuBft431_7) or (EsuBft431_22) or (EsuBft4205_2 and EsuBft833_8 and EsuBft279_9 and EsuBft1788_5 and EsuBft336_10 and EsuBft2275_2) or (EsuBft221_18) or (EsuBft382_10 and EsuBft382_12 and EsuBft382_11) or (EsuBft108_22) or (EsuBft78_28) or (EsuBft205_22) or (EsuBft1933_4)

1055. RXN0-4401
   NADH + H2O -> AMP + reduced β-nicotinamide D-ribonucleotide + 2 H+  (cytosol)
   Genes: (EsuBft2208_2) or (EsuBft310_15) or (EsuBft4332_2)

1056. RXN0-5051 (RXN0-5052)
   an aminopeptidase substrate + H2O -> a peptide + a proteinogenic amino acid + 2 H+  (cytosol)
   Genes: (EsuBft339_3) or (EsuBft190_12) or (EsuBft84_25) or (EsuBft217_22) or (EsuBft504_10 and EsuBft504_11) or (EsuBft346_10) or (EsuBft44_15 and EsuBft44_14) or (EsuBft696_11) or (EsuBft30_10) or (EsuBft277_12) or (EsuBft448_16) or (EsuBft504_10) or (EsuBft603_12) or (EsuBft1577_7) or (EsuBft422_12) or (EsuBft448_15) or (EsuBft44_14) or (EsuBft504_11)

1057. N-ethylmaleimide reductase (RXN0-5101)
   N-ethylmaleimide + NADPH + H+ -> N-ethylsuccinimide + NADP+  (cytosol)
   Genes: EsuBft848_4

1058. Zinc (Zn+2) ABC transporter (RXN0-5205)
   Zn2+ [cytosol] + ATP [cytosol] + H2O [cytosol] -> Zn2+ [extracellular] + ADP [cytosol] + phosphate [cytosol] + H+ [cytosol]
   Genes: EsuBft1103_6 and EsuBft1103_7 and EsuBft1153_5

1059. RXN0-5234
   DL-allothreonine -> acetaldehyde + glycine  (cytosol)
   Genes: (EsuBft113_16) or (EsuBft271_8) or (EsuBft815_8 and EsuBft3828_2)

1060. NADH dehydrogenase, mitochondrial (RXN0-5330-YEAST)
   ubiquinone-6 + NADH + H+ -> ubiquinol-6 + NAD+  (cytosol)
   Genes: (EsuBft1502_7) or (EsuBft1428_4) or (EsuBft1022_6) or (EsuBft2114_2) or (EsuBft387_10)

1061. rxn07846 (RXN0-5359)
   2 GTP -> cyclic di-3',5'-guanylate + 2 diphosphate  (cytosol)
   Genes: EsuBft2895_5

1062. RXN0-5419
   S-adenosyl-L-methionine + a non-methylated ribosomal protein L11 -> a methylated ribosomal protein L11 + S-adenosyl-L-homocysteine  (cytosol)
   Genes: (EsuBft837_4) or (EsuBft32_31) or (EsuBft189_11 and EsuBft189_12)

1063. GTP phosphohydrolase (vesicle-releasing) (RXN0-5462)
   GTP + H2O -> H+ + GDP + phosphate  (cytosol)
   Genes: (EsuBft2089_3) or (EsuBft71_18) or (EsuBft578_2) or (EsuBft160_16) or (EsuBft193_16) or (EsuBft1096_6) or (EsuBft60_12) or (EsuBft243_4) or (EsuBft55_17) or (EsuBft402_7)

1064. phosphatidate cytidylyltransferase (RXN0-5515)
   CTP + a 2,3,4-saturated 1,2-diacyl-sn-glycerol 3-phosphate + H+ -> diphosphate + a CDP-2,3,4-saturated-diacylglycerol  (cytosol)
   Genes: (EsuBft932_8) or (EsuBft264_2) or (EsuBft217_28) or (EsuBft105_21) or (EsuBft932_8 and EsuBft264_2) or (EsuBft960_2)

1065. RXN0-6359
   a sulfurated + hydrogen cyanide -> thiocyanate + H+ + an unsulfurated  (cytosol)
   Genes: (EsuBft844_6) or (EsuBft272_15) or (EsuBft278_24) or (EsuBft821_13) or (EsuBft914_6) or (EsuBft1019_9) or (EsuBft995_4) or (EsuBft844_11) or (EsuBft844_12) or (EsuBft278_25) or (EsuBft844_10) or (EsuBft1255_2) or (EsuBft844_7) or (EsuBft844_9) or (EsuBft844_8)

1066. RXN-18232
   thiocyanate <-> isothiocyanate  (cytosol)

1067. dihydroorotate dehydrogenase (RXN0-6491)
   a ubiquinone + (S)-dihydroorotate -> a ubiquinol + orotate  (cytosol)
   Genes: (EsuBft1707_5) or (EsuBft1707_5 and EsuBft1707_6) or (EsuBft1707_6)

1068. 16S rRNA (guanine966-N2)-methyltransferase (RXN0-6515)
   S-adenosyl-L-methionine + a guanine966 in 16S rRNA -> H+ + S-adenosyl-L-homocysteine + an N2-methylguanine966 in 16S rRNA  (cytosol)
   Genes: EsuBft960_6

1069. RXN0-6521
   RNase E mRNA processing substrate + H2O -> RNase E processing product mRNA + an mRNA fragment  (cytosol)
   Genes: EsuBft4047_2

1070. RXN0-6522
   a 9S rRNA + 2 H2O -> a 5S rRNA + 2 an rRNA fragment  (cytosol)
   Genes: EsuBft4047_2

1071. RXN0-6523
   RNase G degradation substrate mRNA + H2O -> 2 an mRNA fragment  (cytosol)
   Genes: EsuBft4047_2

1072. RXN0-6524
   RNase II poly-A substrate mRNA + H2O -> RNase II substrate with no poly-A tail + AMP  (cytosol)
   Genes: (EsuBft1365_5) or (EsuBft439_5 and EsuBft439_6)

1073. RXN0-6525
   mutated tRNA + H2O -> a nucleoside 5'-monophosphate  (cytosol)
   Genes: (EsuBft1365_5) or (EsuBft439_5 and EsuBft439_6)

1074. 16S rRNA (guanine1516-N2)-methyltransferase (RXN0-6731)
   S-adenosyl-L-methionine + a guanine1516 in 16S rRNA -> an N2-methylguanine1516 in 16S rRNA + S-adenosyl-L-homocysteine + H+  (cytosol)
   Genes: (EsuBft200_5) or (EsuBft166_8)

1075. RXN0-6952
   a phosphatidylethanolamine + H2O -> a 1-lysophosphatidylethanolamine + a fatty acid + H+  (cytosol)
   Genes: (EsuBft2703_3) or (EsuBft3616_2 and EsuBft67_32 and EsuBft3390_3 and EsuBft2812_2 and EsuBft3616_3) or (EsuBft47_10) or (EsuBft156_14) or (EsuBft453_13)

1076. RXN-19311
   a 1-lysophosphatidylethanolamine + H2O -> a carboxylate + sn-glycero-3-phosphoethanolamine + H+  (cytosol)
   Genes: (EsuBft32_26) or (EsuBft464_15)

1077. RXN0-7080
   CTP + 2 hydroxyl radical -> 5-hydroxy-CTP + H2O  (cytosol)

1078. RXN0-7114
   S-adenosyl-L-methionine + an N6-L-threonylcarbamoyladenine37 in tRNA -> an N6-methyl-threonylcarbamoyladenosine 37 in tRNA + S-adenosyl-L-homocysteine + H+  (cytosol)
   Genes: (EsuBft655_6) or (EsuBft867_2)

1079. RXN197R-54
   α-L-fucopyranosyl-(1→3)-N-acetyl-D-glucosamine + H2O -> L-fucopyranose + N-Acetyl-D-glucosamine  (cytosol)
   Genes: (EsuBft248_2) or (EsuBft248_3)

1080. RXN1G01-65
   S-adenosyl-L-methionine + a [phospholipid]-palmitoleate -> a [phospholipid]-8-(2-hexylcyclopropyl)octanoate + S-adenosyl-L-homocysteine + H+  (cytosol)
   Genes: EsuBft224_14

1081. RXN1YI0-16
   H+ [extracellular] + NADH [extracellular] + a plastoquinone [cytosol] -> NAD+ [extracellular] + a plastoquinol [cytosol]
   Genes: (EsuBft1451_2) or (EsuBft221_10)

1082. RXN3O-1070
   1-(long-chain acyl)-sn-glycerol 3-phosphate + NADP+ <-> a 1-long-chain acyl-glycerone 3-phosphate + NADPH + H+  (cytosol)
   Genes: EsuBft451_26

1083. RXN3O-9965
   S-adenosyl-L-methionine + (2R,3S)-3-isopropylmalate -> S-adenosyl-L-homocysteine + (2S,3R)-3-hydroxy-2-isopropyl-4-methoxy-4-oxobutanoate  (cytosol)
   Genes: (predicted_E_fasciculatus_M_contig331_10967_1_vs_scaffold66) or (predicted_Ecto_sp2_M_contig11334_1031_1_vs_scaffold66) or (predicted_Ecto_sp5_F_contig6253_13328_1_vs_scaffold66) or (predicted_H_canaliculatus_M_contigs3934_1_1_vs_scaffold66) or (predicted_C_linearis_contig25_6347_1_vs_scaffold66) or (predicted_Ecto_sp12_S_contig10010_58_1_vs_scaffold66) or (predicted_Ecto_sp9_F_contig6477_14278_1_vs_scaffold66) or (predicted_S_firma_M_contig1963_6101_1_vs_scaffold66) or (predicted_E_crouaniorum_2c_M_contig2_5298_1_vs_scaffold66) or (predicted_Ecto_sp3_F_contig9743_17811_1_vs_scaffold66) or (predicted_Ecto_sp1_M_contig3122_8404_1_vs_scaffold66) or (predicted_Ec_27_002790_1_vs_scaffold66) or (predicted_L_elsbetiae_contig5473_13735_1_vs_scaffold66) or (predicted_Ecto_sp6_S_contig3_8996_1_vs_scaffold66) or (predicted_E_siliculosus_1a_M_contig86_16655_1_vs_scaffold66) or (predicted_Ecto_sp12_S_contig15710_6972_1_vs_scaffold66) or (predicted_F_distichus_contig5878_14746_1_vs_scaffold66) or (predicted_Ec_27_002790_2_vs_scaffold66) or (predicted_F_mitchelliae_contig3603_9395_1_vs_scaffold66)

1084. 1-alkyl-2-acetyl-m-glycerol:CDPcholine choline phosphotransferase (RXN66-578)
   1,2-dipalmitoyl-sn-glycerol + CDP-choline -> 1,2-dipalmitoyl-sn-glycero-3-phosphocholine + CMP + H+  (cytosol)
   Genes: (EsuBft264_2) or (EsuBft932_8) or (EsuBft932_8 and EsuBft264_2) or (EsuBft415_22) or (EsuBft91_11)

1085. RXN8J2-139
   a [protein]-Nω-phospho-L-arginine + H2O -> a [protein]-L-arginine + phosphate  (cytosol)
   Genes: EsuBft292_18

1086. 2-(3'-methylthio)propylmalate hydroxymutase (RXNQT-4164)
   2-[(3'-methylsulfanyl)propyl]malate -> 3-[(3'-methylsulfanyl)propyl]malate  (cytosol)
   Genes: EsuBft1403_7

1087. 3-(3'-methylthio)propylmalate oxidoreductase (decarboxylating) (RXNQT-4165)
   3-[(3'-methylsulfanyl)propyl]malate + NAD+ -> 6-(methylsulfanyl)-2-oxohexanoate + CO2 + NADH  (cytosol)
   Genes: (EsuBft89_10 and EsuBft4421_2) or (EsuBft4421_2) or (EsuBft89_10) or (EsuBft1251_3) or (EsuBft3078_3) or (EsuBft1251_2) or (EsuBft3078_2) or (EsuBft4346_2)

1088. 2-(3'-methylthio)butylmalate hydroxymutase (RXNQT-4167)
   2-[(4'-methylsulfanyl)butyl]malate -> 3-[(4'-methylsulfanyl)butyl]malate  (cytosol)
   Genes: EsuBft1403_7

1089. 3-(4'-methylthio)butylmalate oxidoreductase (decarboxylating) (RXNQT-4168)
   3-[(4'-methylsulfanyl)butyl]malate + NAD+ -> CO2 + NADH + 7-(methylsulfanyl)-2-oxoheptanoate  (cytosol)
   Genes: (EsuBft4421_2) or (EsuBft89_10) or (EsuBft89_10 and EsuBft4421_2) or (EsuBft3078_3) or (EsuBft1251_3) or (EsuBft1251_2) or (EsuBft3078_2) or (EsuBft4346_2)

1090. 2-(3'-methylthio)pentylmalate hydroxymutase (RXNQT-4170)
   2-[(5'-methylsulfanyl)pentyl]malate -> 3-[(5'-methylsulfanyl)pentyl]malate  (cytosol)
   Genes: EsuBft1403_7

1091. 3-(5'-methylthio)pentylmalate oxidoreductase (decarboxylating) (RXNQT-4171)
   3-[(5'-methylsulfanyl)pentyl]malate + NAD+ -> 8-(methylsulfanyl)-2-oxooctanoate + CO2 + NADH  (cytosol)
   Genes: (EsuBft89_10 and EsuBft4421_2) or (EsuBft4421_2) or (EsuBft89_10) or (EsuBft1251_3) or (EsuBft3078_3) or (EsuBft1251_2) or (EsuBft3078_2) or (EsuBft4346_2)

1092. 2-(3'-methylthio)hexylmalate hydroxymutase (RXNQT-4173)
   2-[(6'-methylsulfanyl)hexyl]malate -> 3-[(6'-methylsulfanyl)hexyl]malate  (cytosol)
   Genes: EsuBft1403_7

1093. 3-(6'-methylthio)hexylmalate oxidoreductase (decarboxylating) (RXNQT-4174)
   3-[(6'-methylsulfanyl)hexyl]malate + NAD+ -> 9-(methylsulfanyl)-2-oxononanoate + CO2 + NADH  (cytosol)
   Genes: (EsuBft89_10 and EsuBft4421_2) or (EsuBft4421_2) or (EsuBft89_10) or (EsuBft1251_3) or (EsuBft3078_3) or (EsuBft1251_2) or (EsuBft3078_2) or (EsuBft4346_2)

1094. 2-(3'-methylthio)heptylmalate hydroxymutase (RXNQT-4176)
   2-[(7'-methylsulfanyl)heptyl]malate -> 3-[(7'-methylsulfanyl)heptyl]malate  (cytosol)
   Genes: EsuBft1403_7

1095. 3-(7'-methylthio)heptylmalate oxidoreductase (decarboxylating) (RXNQT-4178)
   3-[(7'-methylsulfanyl)heptyl]malate + NAD+ -> 10-(methylsulfanyl)-2-oxodecanoate + CO2 + NADH  (cytosol)
   Genes: (EsuBft89_10 and EsuBft4421_2) or (EsuBft4421_2) or (EsuBft89_10) or (EsuBft1251_3) or (EsuBft3078_3) or (EsuBft1251_2) or (EsuBft3078_2) or (EsuBft4346_2)

1096. (S)-2-hydroxy-acid oxidase (S-2-HYDROXY-ACID-OXIDASE-RXN)
   dioxygen + an (S)-2-hydroxycarboxylate -> hydrogen peroxide + a 2-oxo carboxylate  (cytosol)
   Genes: (EsuBft561_6) or (EsuBft1765_7) or (EsuBft835_2) or (EsuBft1568_2) or (EsuBft260_8) or (EsuBft561_6 and EsuBft835_2) or (EsuBft835_4) or (EsuBft835_3) or (EsuBft1765_8) or (EsuBft835_7) or (EsuBft561_8) or (EsuBft561_7) or (EsuBft835_6) or (EsuBft835_5)

1097. S-alkyl-L-cysteinase (S-ALKYLCYSTEINE-LYASE-RXN)
   an S-alkyl-L-cysteine + H2O -> an alkyl-thiol + pyruvate + ammonium  (cytosol)
   Genes: (EsuBft715_6) or (EsuBft591_8) or (EsuBft215_9) or (EsuBft450_13) or (EsuBft971_8)

1098. 7,8-Dihydrobiopterin:NADP+ oxidoreductase (SEPIAPTERIN-REDUCTASE-RXN)
   sepiapterin + NADPH + H+ -> L-erythro-7,8-dihydrobiopterin + NADP+  (cytosol)
   Genes: (predicted_Ec_01_000220_1_vs_scaffold217) or (predicted_H_elongata_contig51797_12456_1_vs_scaffold217) or (predicted_P_fluviatile_contig2_3742_1_vs_scaffold217) or (predicted_C_linearis_contig76_15236_1_vs_scaffold217) or (predicted_C_okamuranus_09100_vs_scaffold217) or (predicted_Ec_01_000220_2_vs_scaffold217) or (predicted_M_pyrifera_M_contig5330_13776_1_vs_scaffold217) or (predicted_Ecto_sp3_F_contig1554_3846_1_vs_scaffold217) or (predicted_M_clavaeformis_F_contig1350_2777_1_vs_scaffold217) or (predicted_S_polyschides_M_contig2874_9681_1_vs_scaffold217) or (predicted_F_serratus_M_contig5119_15032_1_vs_scaffold217) or (predicted_E_siliculosus_1a_M_contig10_544_1_vs_scaffold217) or (predicted_Ecto_sp9_F_contig407_10493_1_vs_scaffold217) or (predicted_Ecto_sp12_S_contig12561_3448_1_vs_scaffold217) or (predicted_F_serratus_M_contig1014_243_1_vs_scaffold217) or (predicted_A_nodosum_M_contig4_172_1_vs_scaffold217) or (predicted_S_latissima_F_contig49_12390_1_vs_scaffold217) or (predicted_S_promiscuus_M_contig36_11049_1_vs_scaffold217) or (predicted_Ecto_sp6_S_contig61_14917_1_vs_scaffold217) or (predicted_Ecto_sp8_S_contig123_2599_1_vs_scaffold217) or (predicted_Ecto_sp2_M_contig566_12321_1_vs_scaffold217) or (predicted_Ecto_sp12_S_contig11341_1873_1_vs_scaffold217) or (predicted_E_crouaniorum_2c_M_contig42_12721_1_vs_scaffold217) or (predicted_S_dermatodea_contig3400_9244_1_vs_scaffold217) or (predicted_Ecto_sp1_M_contig365_9673_1_vs_scaffold217) or (predicted_F_serratus_M_contig1014_245_1_vs_scaffold217) or (predicted_E_fasciculatus_M_contig19_5798_1_vs_scaffold217) or (predicted_UNPIN0327CG0050_vs_scaffold217) or (predicted_L_elsbetiae_contig2256_6947_1_vs_scaffold217)

1099. acylcholesterol lipase (STEROL-ESTERASE-RXN)
   a steryl-ester + H2O -> a fatty acid + a sterol + H+  (cytosol)
   Genes: EsuBft878_13

1100. STEROL-GLUCOSYLTRANSFERASE-RXN
   UDP-α-D-glucose + a sterol -> a sterol 3-β-D-glucoside + UDP + H+  (cytosol)
   Genes: (EsuBft2264_3 and EsuBft939_4) or (EsuBft2264_4)

1101. sugar-phosphatase (SUGAR-PHOSPHATASE-RXN)
   a sugar phosphate + H2O -> a sugar + phosphate  (cytosol)
   Genes: (EsuBft374_18) or (EsuBft533_7) or (EsuBft50_4) or (EsuBft41_22) or (EsuBft144_23 and EsuBft144_22) or (EsuBft41_15) or (EsuBft118_10) or (EsuBft351_18) or (EsuBft144_23) or (EsuBft580_9 and EsuBft41_15 and EsuBft533_7) or (EsuBft42_23) or (EsuBft42_24)

1102. ATP:[tau-protein] O-phosphotransferase (TAU-PROTEIN-KINASE-RXN)
   ATP + a tau protein <-> ADP + an O-phospho-tau protein  (cytosol)
   Genes: (EsuBft94_2) or (EsuBft783_13) or (EsuBft2473_2) or (EsuBft1941_2) or (EsuBft376_2) or (EsuBft650_12 and EsuBft466_5) or (EsuBft1186_4) or (EsuBft73_7) or (EsuBft73_6)

1103. thiol oxidase (THIOL-OXIDASE-RXN)
   dioxygen + 2 R'C(R)SH -> R'C(R)S-S(R)CR' + hydrogen peroxide  (cytosol)
   Genes: (EsuBft1537_6 and EsuBft1537_5) or (EsuBft1198_3) or (EsuBft868_8) or (EsuBft268_4) or (EsuBft332_12) or (EsuBft323_11) or (EsuBft1537_6) or (EsuBft1198_5) or (EsuBft2898_2) or (EsuBft2202_2) or (EsuBft1198_4) or (EsuBft4758_2) or (EsuBft2202_3) or (EsuBft2202_4)

1104. 6-thiopurine transmethylase (THIOPURINE-S-METHYLTRANSFERASE-RXN)
   S-adenosyl-L-methionine + a thiopurine -> S-adenosyl-L-homocysteine + a thiopurine S-methylether + H+  (cytosol)
   Genes: EsuBft5331_2

1105. L-Threonine racemase (THREONINE-RACEMASE-RXN)
   L-threonine <-> D-threonine  (cytosol)
   Genes: (EsuBft212_9) or (EsuBft161_3) or (EsuBft161_2)

1106. Copper export via ATPase (TRANS-RXN-178)
   Cu2+ [cytosol] + ATP [cytosol] + H2O [cytosol] -> Cu2+ [extracellular] + ADP [cytosol] + phosphate [cytosol] + H+ [cytosol]
   Genes: (EsuBft370_8) or (EsuBft1103_6 and EsuBft1103_7) or (EsuBft1153_5) or (EsuBft1103_6 and EsuBft1103_7 and EsuBft1153_5)

1107. P-type calcium transporter (TRANS-RXN-194)
   ATP [cytosol] + H2O [cytosol] + Ca2+ [cytosol] -> Ca2+ [extracellular] + ADP [cytosol] + phosphate [cytosol] + H+ [cytosol]
   Genes: (EsuBft448_13) or (EsuBft271_9) or (EsuBft476_6) or (EsuBft2482_3) or (EsuBft443_4) or (EsuBft217_5) or (EsuBft50_15) or (EsuBft443_5) or (EsuBft2482_2 and EsuBft2482_3) or (EsuBft293_17) or (EsuBft225_2) or (EsuBft367_5) or (EsuBft443_5 and EsuBft443_4) or (EsuBft1103_6 and EsuBft1103_7 and EsuBft1153_5) or (EsuBft271_10) or (EsuBft2482_2) or (EsuBft476_7) or (EsuBft1103_6 and EsuBft1103_7) or (EsuBft521_3) or (EsuBft2374_2) or (EsuBft448_14) or (EsuBft2482_4) or (EsuBft2482_6) or (EsuBft2482_5)

1108. Potassium ABC transporter (TRANS-RXN-2)
   ATP [cytosol] + H2O [cytosol] + K+ [extracellular] -> ADP [cytosol] + phosphate [cytosol] + H+ [cytosol] + K+ [cytosol]
   Genes: (EsuBft327_4) or (EsuBft1234_6)

1109. Magnesium (Mg+2) ABC transporter (ubtake, periplasm) (TRANS-RXN-250)
   ATP [cytosol] + Mg2+ [extracellular] + H2O [cytosol] -> ADP [cytosol] + Mg2+ [cytosol] + phosphate [cytosol] + H+ [cytosol]
   Genes: EsuBft716_11

1110. TRANS-RXN-366
   ATP [cytosol] + cefoperazone [cytosol] + H2O [cytosol] -> ADP [cytosol] + cefoperazone [extracellular] + phosphate [cytosol] + H+ [cytosol]
   Genes: (EsuBft941_9) or (EsuBft1220_2 and EsuBft1912_4 and EsuBft1030_6) or (EsuBft1220_3 and EsuBft1912_3) or (EsuBft941_9 and EsuBft941_11) or (EsuBft489_2) or (EsuBft44_30) or (EsuBft44_29) or (EsuBft1220_4) or (EsuBft1220_6) or (EsuBft1220_5)

1111. TRANS-RXN-370
   diphosphate [cytosol] + H2O [cytosol] -> H+ [extracellular] + 2 phosphate [cytosol]
   Genes: (EsuBft4914_2 and EsuBft921_3) or (EsuBft51_27) or (EsuBft921_3) or (EsuBft716_9) or (EsuBft51_27 and EsuBft51_28)

1112. TRANS-RXN0-268
   ATP [cytosol] + L-alanyl-γ-D-glutamyl-meso-diaminopimelate [extracellular] + H2O [cytosol] -> L-alanyl-γ-D-glutamyl-meso-diaminopimelate [cytosol] + ADP [cytosol] + phosphate [cytosol] + H+ [cytosol]
   Genes: (EsuBft337_20) or (EsuBft1066_5)

1113. -C-C-A pyrophosphorylase (TRNA-CYTIDYLYLTRANSFERASE-RXN)
   a tRNA precursor + 2 CTP + ATP -> a tRNA containing a 3' CCA end + 3 diphosphate  (cytosol)
   Genes: (EsuBft45_7) or (EsuBft816_6) or (EsuBft45_7 and EsuBft816_6)

1114. tRNA (guanine-N7-)-methyltransferase (TRNA-GUANINE-N7--METHYLTRANSFERASE-RXN)
   S-adenosyl-L-methionine + a guanine46 in tRNA -> an N7-methylguanine46 in tRNA + S-adenosyl-L-homocysteine  (cytosol)
   Genes: (EsuBft985_5) or (EsuBft301_8 and EsuBft301_7) or (EsuBft301_8) or (EsuBft971_8) or (EsuBft2538_4) or (EsuBft2538_2) or (EsuBft2156_3) or (EsuBft2156_2) or (EsuBft2557_2) or (EsuBft2156_4) or (EsuBft985_6) or (EsuBft477_5) or (EsuBft584_11) or (EsuBft584_10) or (EsuBft2538_3) or (EsuBft2557_3) or (EsuBft2083_2)

1115. PSUI (TRNA-PSEUDOURIDINE-SYNTHASE-I-RXN)
   a uridine38-40 in tRNA -> a pseudouridine38-40 in tRNA  (cytosol)
   Genes: (EsuBft207_21) or (EsuBft640_11) or (EsuBft737_8) or (EsuBft467_5) or (EsuBft132_5) or (EsuBft2358_2 and EsuBft4518_2) or (EsuBft47_32) or (EsuBft360_2) or (EsuBft729_7) or (EsuBft44_27) or (EsuBft1329_2) or (EsuBft855_8) or (EsuBft855_9) or (EsuBft855_10) or (EsuBft467_6) or (EsuBft44_28) or (EsuBft729_6)

1116. 5-methyluridine54 tRNA methyltransferase (TRNA-URACIL-5--METHYLTRANSFERASE-RXN)
   S-adenosyl-L-methionine + a uracil54 in tRNA -> a 5-methyluracil54 in tRNA + S-adenosyl-L-homocysteine + H+  (cytosol)
   Genes: (EsuBft1580_10) or (EsuBft111_8) or (EsuBft1301_12) or (EsuBft1121_2 and EsuBft1301_12) or (EsuBft1121_2)

1117. 1.5.5.1-RXN-YEAST
   a reduced electron-transfer flavoprotein + ubiquinone-6 -> an oxidized electron-transfer flavoprotein + ubiquinol-6 + H+  (cytosol)
   Genes: (EsuBft39_26) or (EsuBft916_3) or (EsuBft687_8)

1118. glutaryl coenzyme A dehydrogenase (GLUTARYL-COA-DEHYDROGENASE-RXN)
   glutaryl-CoA + an oxidized electron-transfer flavoprotein + 2 H+ -> crotonyl-CoA + CO2 + a reduced electron-transfer flavoprotein  (cytosol)
   Genes: EsuBft603_4

1119. ETF-QO (RXN66-550)
   a ubiquinone + a reduced electron-transfer flavoprotein -> a ubiquinol + an oxidized electron-transfer flavoprotein + H+  (cytosol)
   Genes: (EsuBft39_26) or (EsuBft687_8) or (EsuBft916_3)

1120. RXN1G01-39
   8-phenyloctanoyl-CoA + an oxidized electron-transfer flavoprotein + H+ -> (2E)-phenyloct-2-enoyl-CoA + a reduced electron-transfer flavoprotein  (cytosol)
   Genes: (EsuBft444_7) or (EsuBft935_8) or (EsuBft451_4) or (EsuBft935_7) or (EsuBft803_8) or (EsuBft935_9) or (EsuBft6645_2)

1121. 2.7.10.1-RXN
   ATP + a [protein]-L-tyrosine -> ADP + a [protein]-L-tyrosine phosphate + H+  (cytosol)
   Genes: (EsuBft166_9) or (EsuBft338_15) or (EsuBft867_13) or (EsuBft651_3) or (EsuBft206_27) or (EsuBft147_12) or (EsuBft78_16) or (EsuBft97_2) or (EsuBft483_11) or (EsuBft325_10) or (EsuBft218_17) or (EsuBft216_13) or (EsuBft1276_5) or (EsuBft832_10) or (EsuBft169_21) or (EsuBft60_25) or (EsuBft601_8) or (EsuBft936_6) or (EsuBft677_6) or (EsuBft1177_3) or (EsuBft1225_3) or (EsuBft875_2) or (EsuBft87_13) or (EsuBft1209_7 and EsuBft1539_2) or (EsuBft44_20) or (EsuBft44_21) or (EsuBft918_5) or (EsuBft938_8) or (EsuBft1000_4) or (EsuBft547_16) or (EsuBft531_19) or (EsuBft44_21 and EsuBft44_20) or (EsuBft346_11) or (EsuBft297_6) or (EsuBft1098_5) or (EsuBft35_35) or (EsuBft804_6) or (EsuBft1413_3) or (EsuBft76_16 and EsuBft76_17) or (EsuBft304_14) or (EsuBft278_7) or (EsuBft320_4) or (EsuBft323_23) or (EsuBft1590_3) or (EsuBft1836_3) or (EsuBft945_7) or (EsuBft1026_11 and EsuBft1026_10) or (EsuBft2065_3) or (EsuBft1967_3 and EsuBft390_13) or (EsuBft41_25) or (EsuBft1368_6) or (EsuBft49_36 and EsuBft49_35) or (EsuBft1591_4) or (EsuBft1290_6) or (EsuBft2372_3) or (EsuBft1594_5) or (EsuBft672_6) or (EsuBft205_20) or (EsuBft1171_8) or (EsuBft3624_2) or (EsuBft934_6) or (EsuBft108_23) or (EsuBft671_2) or (EsuBft5890_2 and EsuBft1133_7 and EsuBft390_13 and EsuBft1219_4 and EsuBft296_4 and EsuBft49_36 and EsuBft2085_3 and EsuBft1805_2 and EsuBft1967_3 and EsuBft2085_7 and EsuBft49_35 and EsuBft3237_5 and EsuBft686_5 and EsuBft335_14) or (EsuBft938_7 and EsuBft938_8) or (EsuBft338_5) or (EsuBft686_5) or (EsuBft1470_3) or (EsuBft306_12) or (EsuBft2085_7) or (EsuBft1385_14 and EsuBft951_2 and EsuBft179_5 and EsuBft470_2 and EsuBft3464_3 and EsuBft3736_2 and EsuBft128_3 and EsuBft1985_5 and EsuBft394_8) or (EsuBft178_4) or (EsuBft2487_7) or (EsuBft335_14) or (EsuBft170_9 and EsuBft3388_2) or (EsuBft987_8) or (EsuBft1226_5) or (EsuBft4669_2) or (EsuBft5509_2) or (EsuBft83_7) or (EsuBft217_8) or (EsuBft1738_6) or (EsuBft461_17) or (EsuBft533_2 and EsuBft381_3)

1122. PPT-phosphatase (PROTEIN-TYROSINE-PHOSPHATASE-RXN)
   a [protein]-L-tyrosine phosphate + H2O -> phosphate + a [protein]-L-tyrosine  (cytosol)
   Genes: (EsuBft1715_3) or (EsuBft930_4) or (EsuBft839_8) or (EsuBft108_16) or (EsuBft803_10) or (EsuBft160_9) or (EsuBft418_10) or (EsuBft366_6) or (EsuBft48_4) or (EsuBft1927_2) or (EsuBft1233_9) or (EsuBft700_5) or (EsuBft1473_5) or (EsuBft129_6) or (EsuBft2017_5) or (EsuBft682_6) or (EsuBft1032_2) or (EsuBft340_3) or (EsuBft117_4) or (EsuBft1873_2) or (EsuBft374_11) or (EsuBft53_36) or (EsuBft796_12) or (EsuBft772_5) or (EsuBft1497_7) or (EsuBft860_11) or (EsuBft375_2) or (EsuBft1084_5) or (EsuBft37_18) or (EsuBft124_29) or (EsuBft703_3) or (EsuBft117_3) or (EsuBft1435_6) or (EsuBft374_6) or (EsuBft107_7) or (EsuBft264_13) or (EsuBft121_23) or (EsuBft49_19) or (EsuBft348_4) or (EsuBft2365_2 and EsuBft1841_2) or (EsuBft250_4) or (EsuBft657_8) or (EsuBft796_13) or (EsuBft72_26) or (EsuBft700_6) or (EsuBft875_2) or (EsuBft728_3) or (EsuBft411_9) or (EsuBft839_8 and EsuBft700_5) or (EsuBft34_43) or (EsuBft374_7) or (EsuBft593_3) or (EsuBft374_7 and EsuBft374_11) or (EsuBft415_7) or (EsuBft450_12) or (EsuBft107_6) or (EsuBft682_7) or (EsuBft1151_3) or (EsuBft1114_4) or (EsuBft292_18) or (EsuBft2290_5 and EsuBft2697_2 and EsuBft1873_2 and EsuBft1084_5 and EsuBft1084_6 and EsuBft411_9 and EsuBft1043_2)

1123. ATP:[pyruvate dehydrogenase (acetyl-transferring)] phosphotransferase (2.7.11.2-RXN)
   ATP + a [pyruvate dehydrogenase E1 α subunit]-L-serine -> ADP + a [pyruvate dehydrogenase E1 α subunit]-L-serine phosphate + H+  (cytosol)
   Genes: (EsuBft108_30) or (EsuBft166_9) or (EsuBft999_2) or (EsuBft89_11) or (EsuBft235_26) or (EsuBft235_25)

1124. [pyruvate dehydrogenase (acetyl-transferring)]-phosphatase (3.1.3.43-RXN)
   a [pyruvate dehydrogenase E1 α subunit]-L-serine phosphate + H2O -> a [pyruvate dehydrogenase E1 α subunit]-L-serine + phosphate  (cytosol)
   Genes: (EsuBft2241_2) or (EsuBft870_9)

1125. bioB (2.8.1.6-RXN)
   2 S-adenosyl-L-methionine + a sulfurated + dethiobiotin + 2 a reduced [2Fe-2S] ferredoxin -> an unsulfurated + biotin + 2 5'-deoxyadenosine + 2 an oxidized [2Fe-2S] ferredoxin + 2 L-methionine  (cytosol)
   Genes: EsuBft1228_7

1126. NAD+-ferredoxin reductase (FERREDOXIN--NAD+-REDUCTASE-RXN)
   2 an oxidized [2Fe-2S] ferredoxin + NADH -> 2 a reduced [2Fe-2S] ferredoxin + NAD+ + H+  (cytosol)
   Genes: EsuBft48_17

1127. 23S rRNA (adenine2503-C2)-methyltransferase (RXN-11586)
   2 S-adenosyl-L-methionine + adenine2503 in 23S rRNA + 2 a reduced [2Fe-2S] ferredoxin -> 5'-deoxyadenosine + S-adenosyl-L-homocysteine + L-methionine + a 2-methyladenine2503 in 23S rRNA + 2 an oxidized [2Fe-2S] ferredoxin  (cytosol)
   Genes: (EsuBft217_9) or (EsuBft525_10) or (EsuBft469_3) or (EsuBft718_12)

1128. 3.1.11.2-RXN
   a [DNA]-3'-hydroxyl + H2O -> a [DNA]-3'-hydroxyl + a 2'-deoxyribonucleoside 5'-monophosphate  (cytosol)
   Genes: (EsuBft1859_4 and EsuBft1859_6) or (EsuBft175_12) or (EsuBft1945_4) or (EsuBft65_5) or (EsuBft1945_3)

1129. 3-hydroxy 3-methylglutaryl coenzymeA reductase phosphatase (3.1.3.16-RXN)
   a [protein] (L-serine/L-threonine) phosphate + H2O -> a [protein]-(L-serine/L-threonine) + phosphate  (cytosol)
   Genes: (EsuBft38_15) or (EsuBft1032_2) or (EsuBft320_4) or (EsuBft1547_4) or (EsuBft192_4) or (EsuBft700_5) or (EsuBft3388_3 and EsuBft1202_8) or (EsuBft1852_5) or (EsuBft147_16) or (EsuBft899_10) or (EsuBft447_13) or (EsuBft250_4) or (EsuBft112_8) or (EsuBft107_6) or (EsuBft703_3) or (EsuBft84_22) or (EsuBft413_9) or (EsuBft108_16) or (EsuBft772_5) or (EsuBft198_14) or (EsuBft1151_3) or (EsuBft132_14) or (EsuBft117_4) or (EsuBft1497_7) or (EsuBft760_3) or (EsuBft900_5) or (EsuBft616_6) or (EsuBft842_5) or (EsuBft129_6) or (EsuBft160_9) or (EsuBft1233_9) or (EsuBft733_8) or (EsuBft375_11) or (EsuBft1368_2) or (EsuBft49_19) or (EsuBft87_8) or (EsuBft145_7) or (EsuBft954_9) or (EsuBft53_36) or (EsuBft1017_14) or (EsuBft313_10) or (EsuBft1114_4) or (EsuBft292_18) or (EsuBft2241_2) or (EsuBft1036_10) or (EsuBft124_29) or (EsuBft1473_5) or (EsuBft803_10) or (EsuBft200_2) or (EsuBft682_7) or (EsuBft597_10) or (EsuBft407_12) or (EsuBft997_4) or (EsuBft833_23) or (EsuBft375_2) or (EsuBft124_22) or (EsuBft427_3) or (EsuBft582_20 and EsuBft842_5) or (EsuBft124_20) or (EsuBft48_4) or (EsuBft1175_3) or (EsuBft409_4) or (EsuBft323_27) or (EsuBft211_14) or (EsuBft839_8 and EsuBft700_5) or (EsuBft231_20) or (EsuBft87_8 and EsuBft597_10) or (EsuBft107_2) or (EsuBft554_22) or (EsuBft1205_2) or (EsuBft1370_4 and EsuBft1370_5) or (EsuBft418_10) or (EsuBft870_9) or (EsuBft181_23) or (EsuBft1018_3 and EsuBft1018_2) or (EsuBft452_13) or (EsuBft1470_3) or (EsuBft1576_4) or (EsuBft115_5) or (EsuBft325_9) or (EsuBft374_11) or (EsuBft516_2 and EsuBft410_2) or (EsuBft219_5) or (EsuBft582_20) or (EsuBft896_6) or (EsuBft461_17) or (EsuBft411_9) or (EsuBft820_6) or (EsuBft796_12) or (EsuBft875_2) or (EsuBft1324_6) or (EsuBft52_13) or (EsuBft728_3) or (EsuBft682_6) or (EsuBft1804_4) or (EsuBft1927_2) or (EsuBft1370_4) or (EsuBft1411_6) or (EsuBft213_14) or (EsuBft1171_7) or (EsuBft374_7) or (EsuBft929_6) or (EsuBft43_19 and EsuBft43_18) or (EsuBft2317_2) or (EsuBft427_2) or (EsuBft596_2) or (EsuBft219_16) or (EsuBft340_3) or (EsuBft124_21) or (EsuBft1576_4 and EsuBft963_2) or (EsuBft833_24) or (EsuBft107_5) or (EsuBft839_8) or (EsuBft412_7) or (EsuBft860_11) or (EsuBft410_3) or (EsuBft776_13) or (EsuBft1873_2) or (EsuBft516_2) or (EsuBft1084_5) or (EsuBft1370_5) or (EsuBft1101_2) or (EsuBft929_4) or (EsuBft410_2) or (EsuBft700_6) or (EsuBft313_7) or (EsuBft929_3) or (EsuBft833_24 and EsuBft833_23) or (EsuBft348_4) or (EsuBft2365_2 and EsuBft1841_2) or (EsuBft657_8) or (EsuBft374_6) or (EsuBft796_13) or (EsuBft926_2) or (EsuBft117_3) or (EsuBft264_13) or (EsuBft121_23) or (EsuBft872_16) or (EsuBft72_26) or (EsuBft107_7) or (EsuBft442_5) or (EsuBft1109_3) or (EsuBft114_27) or (EsuBft1435_6) or (EsuBft301_17) or (EsuBft945_4) or (EsuBft1804_5)

1130. 2.7.11.13-RXN (PROTEIN-KINASE-RXN)
   ATP + a [protein]-(L-serine/L-threonine) -> ADP + a [protein] (L-serine/L-threonine) phosphate + H+  (cytosol)
   Genes: (EsuBft73_28) or (EsuBft1941_2) or (EsuBft247_9) or (EsuBft867_13) or (EsuBft328_8 and EsuBft328_9 and EsuBft328_7) or (EsuBft409_12) or (EsuBft369_2) or (EsuBft329_22 and EsuBft329_21) or (EsuBft671_10 and EsuBft118_14) or (EsuBft35_35) or (EsuBft325_10) or (EsuBft1603_4) or (EsuBft1098_5 and EsuBft278_7 and EsuBft2065_3 and EsuBft166_15 and EsuBft1421_2 and EsuBft81_30 and EsuBft804_6 and EsuBft2065_2)

1131. 3.1.4.1-RXN
   a double-stranded oligonucleotide + H2O -> a double-stranded oligonucleotide + a nucleoside 5'-monophosphate  (cytosol)
   Genes: (EsuBft517_2) or (EsuBft85_36) or (EsuBft59_28) or (EsuBft65_5) or (EsuBft398_7 and EsuBft398_6) or (EsuBft310_15) or (EsuBft65_7) or (EsuBft65_8) or (EsuBft65_9) or (EsuBft65_10) or (EsuBft65_6)

1132. 3.2.1.39-RXN
   a 1,3-β-D-glucan + H2O -> a 1,3-β-D-glucan + D-glucopyranose  (cytosol)
   Genes: (EsuBft113_18) or (EsuBft298_10) or (EsuBft1211_6) or (EsuBft846_7) or (EsuBft590_4)

1133. 3.2.1.58-RXN
   a 1,3-β-D-glucan + H2O -> a 1,3-β-D-glucan + α-D-glucopyranose  (cytosol)
   Genes: (EsuBft1748_3) or (EsuBft1532_4) or (EsuBft2901_2) or (EsuBft1532_2) or (EsuBft1748_4) or (EsuBft1748_2) or (EsuBft2901_3) or (EsuBft1532_6) or (EsuBft2901_4) or (EsuBft1532_3) or (EsuBft1532_5)

1134. 3.2.1.59-RXN
   a 1,3-α-D-glucan + H2O -> a 1,3-α-D-glucan + D-glucopyranose  (cytosol)
   Genes: (EsuBft2407_4) or (EsuBft2407_3) or (EsuBft2407_5 and EsuBft604_7) or (EsuBft1565_4 and EsuBft5943_2) or (EsuBft2407_5) or (EsuBft2076_3) or (EsuBft2344_2) or (EsuBft547_14) or (EsuBft2407_6) or (EsuBft220_17) or (EsuBft547_14 and EsuBft2407_5 and EsuBft604_7) or (EsuBft604_8 and EsuBft2407_2) or (EsuBft1599_2)

1135. 3.2.1.84-RXN
   a 1,3-α-D-glucan + H2O -> a 1,3-α-D-glucan + D-glucopyranose  (cytosol)
   Genes: (EsuBft441_11) or (EsuBft441_10) or (EsuBft441_11 and EsuBft441_10) or (EsuBft127_26) or (EsuBft39_9)

1136. ALPHA-13-GLUCAN-SYNTHASE-RXN
   UDP-α-D-glucose + a 1,3-α-D-glucan -> a 1,3-α-D-glucan + UDP  (cytosol)
   Genes: EsuBft510_12

1137. microfilament motor (3.6.4.1-RXN)
   a myosin-actin complex + ATP + H2O -> a myosin-actin complex + ADP + phosphate + H+  (cytosol)
   Genes: (EsuBft260_15) or (EsuBft656_9) or (EsuBft68_10) or (EsuBft1572_9) or (EsuBft367_4) or (EsuBft123_3) or (EsuBft656_8 and EsuBft367_4) or (EsuBft295_12 and EsuBft295_11 and EsuBft400_7 and EsuBft1572_9 and EsuBft1572_7) or (EsuBft709_10) or (EsuBft1572_7) or (EsuBft400_7) or (EsuBft400_6) or (EsuBft768_4) or (EsuBft93_20) or (EsuBft110_27) or (EsuBft93_18) or (EsuBft963_6) or (EsuBft245_11) or (EsuBft245_12) or (EsuBft93_19)

1138. ATP phosphohydrolase (protein-secreting) (3.6.4.4-RXN)
   a kinesin-microtubules complex + ATP + H2O -> a kinesin-microtubules complex + ADP + phosphate + H+  (cytosol)
   Genes: (EsuBft1014_8) or (EsuBft875_4) or (EsuBft842_6) or (EsuBft248_28) or (EsuBft425_7) or (EsuBft545_18) or (EsuBft1322_7) or (EsuBft545_18 and EsuBft1075_3) or (EsuBft540_10) or (EsuBft539_11) or (EsuBft674_12) or (EsuBft258_7) or (EsuBft1246_7) or (EsuBft34_29) or (EsuBft875_3) or (EsuBft967_5) or (EsuBft1322_8) or (EsuBft299_7) or (EsuBft490_2) or (EsuBft124_17) or (EsuBft413_3) or (EsuBft291_27) or (EsuBft2420_2) or (EsuBft322_9) or (EsuBft151_23) or (EsuBft291_25) or (EsuBft413_4) or (EsuBft967_6) or (EsuBft291_26) or (EsuBft322_10) or (EsuBft3799_2) or (EsuBft151_22) or (EsuBft414_8) or (EsuBft749_10) or (EsuBft413_2)